A KEGG organism pathway
Organism: Rasiella rasia (Prokaryotes > Bacteria > Bacteroidota > Rasiella)
Genes are placed on KEGG's reference pathway by orthology. The organism may not use every step.
Only part of this genome's gene assignments is listed here.

Reactions
- (2S,4S)-4-Hydroxy-2,3,4,5-tetrahydrodipicolinate => 2,3,4,5-Tetrahydrodipicolinate. 2,3,4,5-Tetrahydrodipicolinate + NAD+ + H2O <=> (2S,4S)-4-Hydroxy-2,3,4,5-tetrahydrodipicolinate + NADH + H+ (R04198, EC 1.17.1.8). Catalysed by 4-hydroxy-tetrahydrodipicolinate reductase: dapB (G5B37_01035).
- (2S,4S)-4-Hydroxy-2,3,4,5-tetrahydrodipicolinate => 2,3,4,5-Tetrahydrodipicolinate. 2,3,4,5-Tetrahydrodipicolinate + NADP+ + H2O <=> (2S,4S)-4-Hydroxy-2,3,4,5-tetrahydrodipicolinate + NADPH + H+ (R04199, EC 1.17.1.8). Catalysed by 4-hydroxy-tetrahydrodipicolinate reductase: dapB.
- meso-2,6-Diaminoheptanedioate => L-Lysine. meso-2,6-Diaminoheptanedioate <=> L-Lysine + CO2 (R00451, EC 4.1.1.20). Catalysed by diaminopimelate decarboxylase: lysA (G5B37_04970).
- N-Succinyl-2-L-amino-6-oxoheptanedioate <=> N-Succinyl-LL-2,6-diaminoheptanedioate. N-Succinyl-LL-2,6-diaminoheptanedioate + 2-Oxoglutarate <=> N-Succinyl-2-L-amino-6-oxoheptanedioate + L-Glutamate (R04475, EC 2.6.1.17). Catalysed by acetylornithine/N-succinyldiaminopimelate aminotransferase: G5B37_00040.
- meso-2,6-Diaminoheptanedioate => UDP-N-acetylmuramoyl-L-alanyl-gamma-D-glutamyl-meso-2,6-diaminopimelate. ATP + UDP-N-acetylmuramoyl-L-alanyl-D-glutamate + meso-2,6-Diaminoheptanedioate <=> ADP + Orthophosphate + UDP-N-acetylmuramoyl-L-alanyl-gamma-D-glutamyl-meso-2,6-diaminopimelate (R02788, EC 6.3.2.13). Catalysed by UDP-N-acetylmuramoyl-L-alanyl-D-glutamate--2,6-diaminopimelate ligase: G5B37_12705.
- UDP-N-acetylmuramoyl-L-alanyl-gamma-D-glutamyl-meso-2,6-diaminopimelate => UDP-N-acetylmuramoyl-L-alanyl-D-glutamyl-6-carboxy-L-lysyl-D-alanyl-D-alanine. ATP + UDP-N-acetylmuramoyl-L-alanyl-gamma-D-glutamyl-meso-2,6-diaminopimelate + D-Alanyl-D-alanine <=> ADP + Orthophosphate + UDP-N-acetylmuramoyl-L-alanyl-D-glutamyl-6-carboxy-L-lysyl-D-alanyl-D-alanine (R04617, EC 6.3.2.10). Catalysed by UDP-N-acetylmuramoyl-tripeptide--D-alanyl-D-alanine ligase: G5B37_12360.

The pathway described above: Lysine biosynthesis - Rasiella rasia
KEGG pathway mgel00300
Class: Metabolism > Amino acid metabolism
